MapMan bin: DNA damage response > DNA damage sensing and signalling > DNA damage checkpoint activation > 9-1-1 DNA damage sensor complex > component HUS1
Species: Lactuca sativa
Database: MapMan bin assignment (PLAZA 5.0)
Identifier: 14.1.3.2.3
Parent bin: DNA damage response > DNA damage sensing and signalling > DNA damage checkpoint activation > 9-1-1 DNA damage sensor complex

Genes assigned to this bin (1):
- Lsat_1_v5_gn_4_87520
